Organism: Triticum turgidum
Source: MapMan bin assignment (PLAZA 5.0)

Genes assigned to this bin (2):
- TRITD2Bv1G025530
- TRITD2Av1G019430

MapMan bin: Cell cycle organisation > mitosis and meiosis > meiotic recombination > meiotic crossover > class I interference-sensitive crossover pathway > SHOC1-PTD heterodimer > component PTD
Identifier: 13.3.5.5.1.4.1
Parent bin: Cell cycle organisation > mitosis and meiosis > meiotic recombination > meiotic crossover > class I interference-sensitive crossover pathway > SHOC1-PTD heterodimer
